Organism: Alligator sinensis. Proteins placed by automatic annotation (unreviewed entries).

Member: carnitine O-palmitoyltransferase (EC 2.3.1.21). Genes: CPT1C (A0A1U7R025), CPT1A (A0A1U7RJJ8), CPT1B (A0A1U8DS52)
  (R)-carnitine + hexadecanoyl-CoA = O-hexadecanoyl-(R)-carnitine + CoA [RHEA:12661]
Member: carnitine O-palmitoyltransferase (EC 2.3.1.21); carnitine O-octanoyltransferase (EC 2.3.1.137). Genes: CPT2 (A0A3Q0GWC0)
  (R)-carnitine + hexadecanoyl-CoA = O-hexadecanoyl-(R)-carnitine + CoA [RHEA:12661]
  octanoyl-CoA + (R)-carnitine = O-octanoyl-(R)-carnitine + CoA [RHEA:17177]
  4,8-dimethylnonanoyl-CoA + (R)-carnitine = O-4,8-dimethylnonanoyl-(R)-carnitine + CoA [RHEA:44860]
  (9Z)-tetradecenoyl-CoA + (R)-carnitine = O-(9Z)-tetradecenoyl-(R)-carnitine + CoA [RHEA:44848]
  (5Z)-tetradecenoyl-CoA + (R)-carnitine = O-(5Z)-tetradecenoyl-(R)-carnitine + CoA [RHEA:44852]
  (R)-carnitine + (9Z)-octadecenoyl-CoA = O-(9Z)-octadecenoyl-(R)-carnitine + CoA [RHEA:44856]
  tetradecanoyl-CoA + (R)-carnitine = O-tetradecanoyl-(R)-carnitine + CoA [RHEA:44832]
  dodecanoyl-CoA + (R)-carnitine = O-dodecanoyl-R-carnitine + CoA [RHEA:40279]
  eicosanoyl-CoA + (R)-carnitine = O-eicosanoyl-(R)-carnitine + CoA [RHEA:44844]
  decanoyl-CoA + (R)-carnitine = O-decanoyl-(R)-carnitine + CoA [RHEA:44828]
  (R)-carnitine + octadecanoyl-CoA = O-octadecanoyl-(R)-carnitine + CoA [RHEA:44840]
Member: enoyl-CoA hydratase (EC 4.2.1.17); long-chain-3-hydroxyacyl-CoA dehydrogenase (EC 1.1.1.211). Genes: HADHA (A0A1U7SB11)
  a (3S)-3-hydroxyacyl-CoA = a (2E)-enoyl-CoA + H2O [RHEA:16105]
  a 4-saturated-(3S)-3-hydroxyacyl-CoA = a (3E)-enoyl-CoA + H2O [RHEA:20724]
  (3S)-hydroxyhexadecanoyl-CoA + NAD(+) = 3-oxohexadecanoyl-CoA + NADH + H(+) [RHEA:31159]
  (3S)-hydroxydecanoyl-CoA + NAD(+) = 3-oxodecanoyl-CoA + NADH + H(+) [RHEA:31187]
  (3S)-hydroxyoctanoyl-CoA + NAD(+) = 3-oxooctanoyl-CoA + NADH + H(+) [RHEA:31195]
  (3S)-hydroxyhexadecanoyl-CoA = (2E)-hexadecenoyl-CoA + H2O [RHEA:31163]
  (3S)-3-hydroxydodecanoyl-CoA + NAD(+) = 3-oxododecanoyl-CoA + NADH + H(+) [RHEA:31179]
  (3S)-3-hydroxydodecanoyl-CoA = (2E)-dodecenoyl-CoA + H2O [RHEA:31075]
  (3S)-hydroxytetradecanoyl-CoA + NAD(+) = 3-oxotetradecanoyl-CoA + NADH + H(+) [RHEA:31167]
  (3S)-hydroxyoctanoyl-CoA = (2E)-octenoyl-CoA + H2O [RHEA:31199]
  1'-[1,2-di-(9Z,12Z-octadecadienoyl)-sn-glycero-3-phospho]-3'-[1-(9Z,12Z-octadecadienoyl)-sn-glycero-3-phospho]-glycerol + (9Z)-octadecenoyl-CoA = 1'-[1,2-di-(9Z,12Z-octadecadienoyl)-sn-glycero-3-phospho]-3'-[1-(9Z,12Z-octadecadienoyl)-2-(9Z-octadecenoyl)-sn-glycero-3-phospho]-glycerol + CoA [RHEA:43676]
  a long-chain (3S)-3-hydroxy fatty acyl-CoA + NAD(+) = a long-chain 3-oxo-fatty acyl-CoA + NADH + H(+) [RHEA:52656]
  1'-[1,2-di-(9Z,12Z-octadecadienoyl)-sn-glycero-3-phospho]-3'-[1-(9Z,12Z-octadecadienoyl)-sn-glycero-3-phospho]-glycerol + hexadecanoyl-CoA = 1'-[1,2-di-(9Z,12Z-octadecadienoyl)-sn-glycero-3-phospho]-3'-[1-(9Z,12Z-octadecadienoyl)-2-hexadecanoyl-sn-glycero-3-phospho]-glycerol + CoA [RHEA:43680]
  1'-[1,2-di-(9Z,12Z-octadecadienoyl)-sn-glycero-3-phospho]-3'-[1-(9Z,12Z-octadecadienoyl)-sn-glycero-3-phospho]-glycerol + (9Z,12Z)-octadecadienoyl-CoA = 1',3'-bis-[1,2-di-(9Z,12Z-octadecadienoyl)-sn-glycero-3-phospho]-glycerol + CoA [RHEA:43672]
Member: carnitine O-octanoyltransferase (EC 2.3.1.137). Genes: CROT (A0A1U7RZ08)
  octanoyl-CoA + (R)-carnitine = O-octanoyl-(R)-carnitine + CoA [RHEA:17177]
  4,8-dimethylnonanoyl-CoA + (R)-carnitine = O-4,8-dimethylnonanoyl-(R)-carnitine + CoA [RHEA:44860]
Member: 3-hydroxyacyl-CoA dehydrogenase (EC 1.1.1.35); enoyl-CoA hydratase (EC 4.2.1.17); Delta(3)-Delta(2)-enoyl-CoA isomerase (EC 5.3.3.8). Genes: EHHADH (A0A3Q0GA99)
  a (3S)-3-hydroxyacyl-CoA + NAD(+) = a 3-oxoacyl-CoA + NADH + H(+) [RHEA:22432]
  a 4-saturated-(3S)-3-hydroxyacyl-CoA = a (3E)-enoyl-CoA + H2O [RHEA:20724]
  a (3E)-enoyl-CoA = a 4-saturated (2E)-enoyl-CoA [RHEA:45228]
  a (3Z)-enoyl-CoA = a 4-saturated (2E)-enoyl-CoA [RHEA:45900]
  (3S)-hydroxyhexadecanoyl-CoA + NAD(+) = 3-oxohexadecanoyl-CoA + NADH + H(+) [RHEA:31159]
  (3S)-hydroxyhexanoyl-CoA = (2E)-hexenoyl-CoA + H2O [RHEA:30547]
  (3S)-hydroxydecanoyl-CoA = (2E)-decenoyl-CoA + H2O [RHEA:31191]
  (3S)-hydroxydecanoyl-CoA + NAD(+) = 3-oxodecanoyl-CoA + NADH + H(+) [RHEA:31187]
  (3E)-decenoyl-CoA = (2E)-decenoyl-CoA [RHEA:45752]
  (3E)-hexenoyl-CoA = (2E)-hexenoyl-CoA [RHEA:45736]
  (3S)-hydroxyhexadecanoyl-CoA = (2E)-hexadecenoyl-CoA + H2O [RHEA:31163]
  (3E,5Z)-tetradecadienoyl-CoA = (2E,5Z)-tetradecadienoyl-CoA [RHEA:47464]
  (3Z)-hexenoyl-CoA = (2E)-hexenoyl-CoA [RHEA:45748]
  (3E,5Z)-octadienoyl-CoA = (2E,5Z)-octadienoyl-CoA [RHEA:49932]
  (2E)-hexadecenedioyl-CoA + H2O = (3S)-hydroxyhexadecanedioyl-CoA [RHEA:40259]
  (3S)-hydroxyhexadecanedioyl-CoA + NAD(+) = 3-oxohexadecanedioyl-CoA + NADH + H(+) [RHEA:40267]
  (2S,3S)-3-hydroxy-2-methylbutanoyl-CoA = (2E)-2-methylbut-2-enoyl-CoA + H2O [RHEA:31119]
Member. Genes: SPATA9 (A0A1U7RGR5), LOC102382269 (A0A3Q0FN82)
  4,8-dimethylnonanoyl-CoA + (R)-carnitine = O-4,8-dimethylnonanoyl-(R)-carnitine + CoA [RHEA:44860]
Other members. Genes: HSD17B4 (A0A1U7SLG1)

Pathway: fatty acid beta-oxidation (lipid metabolism) in Alligator sinensis.
